A KEGG organism pathway
Organism: Virgibacillus natechei (Prokaryotes > Bacteria > Bacilli > Virgibacillus)
Derived from the reference map by orthology, which does not show that the pathway is active here.
Only part of this genome's gene assignments is listed here.

Reactions:
- (2R)-3-Sulfolactate <=> 3-Sulfopyruvate. (2R)-3-Sulfolactate + NAD+ <=> 3-Sulfopyruvate + NADH + H+ (R07136, EC 1.1.1.37). Catalysed by malate dehydrogenase: mdh (OLD84_11950).

This pathway is Sulfoquinovose metabolism - Virgibacillus natechei.
KEGG pathway vnt00566
